Pathway: Quorum sensing - Actinomyces graevenitzii
KEGG pathway agh02024
Organism: Actinomyces graevenitzii (Prokaryotes > Bacteria > Actinomycetota > Actinomyces)
The steps and any description are KEGG's general ones. This genome's genes are matched to them by orthology.
Class: Cellular Processes > Cellular community - prokaryotes

[Interactions and regulation (reference wiring, genes placed by orthology)]
  M3I41_00155 [luxS] is linked to R-THMF (relation type not given).

[Genes]
  M3I41_00155: S-ribosylhomocysteine lyase [K07173; EC 4.4.1.21]
  M3I41_05960: anthranilate synthase component 1 [K01657; EC 4.1.3.27]
  M3I41_05965: aminodeoxychorismate/anthranilate synthase component II [K01658; EC 4.1.3.27]
  M3I41_03725: 3-deoxy-7-phosphoheptulonate synthase class II [K01626; EC 2.5.1.54]
  M3I41_03510: AMP-dependent synthetase/ligase [K01897; EC 6.2.1.3]
  M3I41_00505: Crp/Fnr family transcriptional regulator [K10914]
  M3I41_08620: ABC transporter ATP-binding protein [K10823]
  M3I41_06175: ABC transporter permease [K02033]
  M3I41_08630: ABC transporter permease [K02033]
  M3I41_06170: dipeptide/oligopeptide/nickel ABC transporter permease/ATP-binding protein [K02031]
  M3I41_08635: ABC transporter permease [K02034]
  M3I41_06165: ATP-binding cassette domain-containing protein [K02032]
  yidC (M3I41_09095): membrane protein insertase YidC [K03217]
  secE (M3I41_02260): preprotein translocase subunit SecE [K03073]
  secG (M3I41_04695): preprotein translocase subunit SecG [K03075]
  secY (M3I41_07575): preprotein translocase subunit SecY [K03076]
  secA (M3I41_06810): preprotein translocase subunit SecA [K03070; EC 7.4.2.8]
  ftsY (M3I41_03550): signal recognition particle-docking protein FtsY [K03110]
  ffh (M3I41_05735): signal recognition particle protein [K03106; EC 3.6.5.4]
